Organism: Clostridium tetani E88 Massachusetts, genome GCF_000007625.1 (Clostridia); 4 of 11 orthologous groups of one pathway present.

- IlvA, Threonine deaminase (COG1171; EC 4.3.1.19): CTC_RS00085 (WP_011098399.1, 408 aa), CTC_RS13490 (WP_035111318.1, 403 aa)
  L-threonine = 2-oxobutanoate + NH4(+)
- IlvB, Acetolactate synthase large subunit (COG0028; EC 2.2.1.6): CTC_RS08805 (WP_011099894.1, 376 aa)
  2 pyruvate + H(+) = (2S)-2-acetolactate + CO2
- IlvE, Branched-chain amino acid aminotransferase (COG0115; EC 2.6.1.42): CTC_RS09005 (WP_011099930.1, 273 aa)
  L-leucine + 2-oxoglutarate = 4-methyl-2-oxopentanoate + L-glutamate
- AspB, Alanine aminotransferase (COG0436; EC 2.6.1.2): CTC_RS06635 (WP_011099522.1, 397 aa), CTC_RS06730 (WP_011099536.1, 399 aa)
  L-alanine + 2-oxoglutarate = pyruvate + L-glutamate
Not found in this genome: IlvH (COG0440), IlvC (COG0059), IlvD (COG0129), LeuA (COG0119), LeuC (COG0065), LeuD (COG0066), TyrB (COG1448)

Pathway or system: Isoleucine, leucine, valine biosynthesis.
